One subsystem of EMBL GEMs Pseudooceanicola flagellatus CGMCC 1 12644, a genome-scale metabolic model of Pseudooceanicola flagellatus CGMCC 1 12644: 19 reactions and 28 genes.
The model file names no subsystems; reactions are grouped by the subsystem or pathway that their identifiers have in BiGG, VMH, KEGG or MetaCyc, so a group may be only a fragment of its pathway.

- D-Erythrose 4-phosphate + H2O + Phosphoenolpyruvate => 2-Dehydro-3-deoxy-D-arabino-heptonate 7-phosphate + Phosphate in the cytosol. 3-deoxy-D-arabino-heptulosonate 7-phosphate synthetase (EC 2.5.1.54), encoded by WP_084350020.1.
- 2-Dehydro-3-deoxy-D-arabino-heptonate 7-phosphate => 3-Dehydroquinate + Phosphate in the cytosol. 3-dehydroquinate synthase (EC 4.2.3.4), encoded by WP_084349988.1.
- 3-Dehydroquinate => 3-Dehydroshikimate + H2O in the cytosol. 3-dehydroquinate dehydratase, irreversible (EC 4.2.1.10), encoded by WP_084353236.1.
- 3-Dehydroshikimate + H+ + Nicotinamide adenine dinucleotide phosphate - reduced <=> Nicotinamide adenine dinucleotide phosphate + Shikimate in the cytosol. Shikimate dehydrogenase (EC 1.1.1.282), encoded by WP_084353235.1 or WP_084354053.1.
- ATP + Shikimate => ADP + H+ + Shikimate 5-phosphate in the cytosol. Shikimate kinase (EC 2.7.1.71), encoded by WP_084349987.1.
- Phosphoenolpyruvate + Shikimate 5-phosphate <=> 5-O-(1-Carboxyvinyl)-3-phosphoshikimate + Phosphate in the cytosol. 3-phosphoshikimate 1-carboxyvinyltransferase (EC 2.5.1.19), encoded by WP_084353411.1.
- 5-O-(1-Carboxyvinyl)-3-phosphoshikimate => Chorismate + Phosphate in the cytosol. Chorismate synthase (EC 4.2.3.5), encoded by WP_084350426.1.
- Chorismate + L-Glutamine => Anthranilate + L-Glutamate + H+ + Pyruvate in the cytosol. Anthranilate synthase (EC 4.1.3.27), encoded by WP_084354051.1 or (WP_084353471.1 and WP_084353489.1).
- Anthranilate + 5-Phospho-alpha-D-ribose 1-diphosphate => Diphosphate + N-(5-Phospho-D-ribosyl)anthranilate in the cytosol. Anthranilate phosphoribosyltransferase (EC 2.4.2.18), encoded by WP_084353472.1 or WP_084354051.1.
- N-(5-Phospho-D-ribosyl)anthranilate => 1-(2-Carboxyphenylamino)-1-deoxy-D-ribulose 5-phosphate in the cytosol. Phosphoribosylanthranilate isomerase (irreversible) (EC 5.3.1.24), encoded by WP_084353409.1.
- 1-(2-Carboxyphenylamino)-1-deoxy-D-ribulose 5-phosphate + H+ => C'-(3-Indolyl)-glycerol 3-phosphate + CO2 + H2O in the cytosol. Indole-3-glycerol-phosphate synthase (EC 4.1.1.48), encoded by WP_084353474.1.
- C'-(3-Indolyl)-glycerol 3-phosphate + L-Serine => Glyceraldehyde 3-phosphate + H2O + L-Tryptophan in the cytosol. Tryptophan synthase (indoleglycerol phosphate) (EC 4.2.1.20), encoded by WP_084353397.1 and WP_084353403.1.
- C'-(3-Indolyl)-glycerol 3-phosphate => Glyceraldehyde 3-phosphate + Indole in the cytosol. Tryptophan synthase (indoleglycerol phosphate) (EC 4.2.1.20), encoded by WP_084353397.1.
- Indole + L-Serine => H2O + L-Tryptophan in the cytosol. Tryptophan synthase (indole) (EC 4.2.1.20), encoded by WP_084353403.1.
- 2-Oxoglutarate + L-Phenylalanine <=> L-Glutamate + Phenylpyruvate in the cytosol. Phenylalanine transaminase (EC 2.6.1.9), encoded by WP_084350711.1 or WP_084351479.1 or WP_084351586.1 or WP_084351678.1 or WP_084351905.1 or WP_084352131.1 or WP_084353063.1 or WP_084353210.1 or WP_084353468.1 or WP_084354303.1.
- 2-Oxoglutarate + L-Tyrosine <=> 3-(4-Hydroxyphenyl)pyruvate + L-Glutamate in the cytosol. Tyrosine transaminase (EC 2.6.1.1, 2.6.1.5, 2.6.1.57), encoded by WP_084350711.1 or WP_084351905.1 or WP_084352131.1 or WP_084353063.1 or WP_084353210.1 or WP_084353468.1 or WP_084354303.1.
- Chorismate => Prephenate in the cytosol. Chorismate mutase (EC 5.4.99.5), no gene assigned.
- Nicotinamide adenine dinucleotide + Prephenate => 3-(4-Hydroxyphenyl)pyruvate + CO2 + Nicotinamide adenine dinucleotide - reduced in the cytosol. Prephenate dehydrogenase (EC 1.3.1.12), encoded by WP_084351907.1 or WP_084353411.1.
- H+ + Prephenate => CO2 + H2O + Phenylpyruvate in the cytosol. Prephenate dehydratase (EC 4.2.1.91), encoded by WP_084350358.1.

Subsystem: Tyrosine, Tryptophan, and Phenylalanine Metabolism